Pathway: D-Amino acid metabolism - Streptomyces scabiei
KEGG pathway scb00470
Organism: Streptomyces scabiei (Prokaryotes > Bacteria > Actinomycetota > Streptomyces)
The steps and any description are KEGG's general ones. This genome's genes are matched to them by orthology.
Class: Metabolism > Metabolism of other amino acids

## Reactions
cis-4-Hydroxy-D-proline => 1-Pyrroline-4-hydroxy-2-carboxylate. cis-4-Hydroxy-D-proline + Acceptor <=> 1-Pyrroline-4-hydroxy-2-carboxylate + Reduced acceptor (R11428, EC 1.5.99.-). Catalysed by D-hydroxyproline dehydrogenase subunit beta: SCAB_12571; D-hydroxyproline dehydrogenase subunit alpha: SCAB_12591.
1-Pyrroline-4-hydroxy-2-carboxylate => 2,5-Dioxopentanoate. 1-Pyrroline-4-hydroxy-2-carboxylate + H2O <=> 2,5-Dioxopentanoate + Ammonia (R02280, EC 3.5.4.22). Catalysed by 1-pyrroline-4-hydroxy-2-carboxylate deaminase: SCAB_12601.
cis-4-Hydroxy-D-proline => 1-Pyrroline-4-hydroxy-2-carboxylate. cis-4-Hydroxy-D-proline + Oxygen <=> 1-Pyrroline-4-hydroxy-2-carboxylate + Hydrogen peroxide (R04221, EC 1.4.3.3). Catalysed by D-amino-acid oxidase: SCAB_13211.
D-Arginine => D-Ornithine. D-Arginine + H2O <=> D-Ornithine + Urea (R02458, EC 3.5.3.10). Catalysed by guanidinobutyrase / D-arginase: gbh (SCAB_58101).
D-Ornithine => 5-Amino-2-oxopentanoic acid. D-Ornithine + H2O + Oxygen <=> 5-Amino-2-oxopentanoic acid + Ammonia + Hydrogen peroxide (R02457, EC 1.4.3.3). Catalysed by D-amino-acid oxidase: SCAB_13211.
D-Arginine => 5-Guanidino-2-oxopentanoate. D-Arginine + H2O + Oxygen <=> 5-Guanidino-2-oxopentanoate + Ammonia + Hydrogen peroxide (R02923, EC 1.4.3.3). Catalysed by D-amino-acid oxidase: SCAB_13211.
L-Alanine <=> D-Alanine (R00401, EC 5.1.1.1). Catalysed by alanine racemase: alr (SCAB_36531).
D-Alanine => D-Alanyl-D-alanine. ATP + 2 D-Alanine <=> ADP + Orthophosphate + D-Alanyl-D-alanine (R01150, EC 6.3.2.4). Catalysed by D-alanine-D-alanine ligase: ddlA (SCAB_26531).
D-Alanine => O-D-Alanyl-poly(ribitol phosphate). ATP + D-Alanine + Poly(ribitol phosphate) <=> AMP + Diphosphate + O-D-Alanyl-poly(ribitol phosphate) (R02718, EC 6.1.1.13). Catalysed by D-alanine--poly(phosphoribitol) ligase subunit 1: SCAB_62871.
D-Glutamine => D-Glutamate. D-Glutamine + H2O <=> D-Glutamate + Ammonia (R01579, EC 3.5.1.2). Catalysed by glutaminase: SCAB_83591; phosphoribosylformylglycinamidine synthase subunit PurQ / glutaminase: purQ (SCAB_47801).
D-Glutamate => UDP-N-acetylmuramoyl-L-alanyl-D-glutamate. ATP + UDP-N-acetylmuramoyl-L-alanine + D-Glutamate <=> ADP + Orthophosphate + UDP-N-acetylmuramoyl-L-alanyl-D-glutamate (R02783, EC 6.3.2.9). Catalysed by UDP-N-acetylmuramoylalanine--D-glutamate ligase: murD (SCAB_67991).
N-Acetyl-D-glutamate <=> N-Acetyl-L-glutamate (R13097, EC 5.1.1.25). Catalysed by L-Ala-D/L-Glu epimerase / N-acetyl-D-glutamate racemase: SCAB_81931.
L-Glutamate <=> D-Glutamate (R00260, EC 5.1.1.3). Catalysed by glutamate racemase: SCAB_83081.
L-Proline <=> D-Proline (R01255, EC 5.1.1.4). Catalysed by proline racemase: SCAB_12611, prdF (SCAB_89281).
D-Proline => 1-Pyrroline-2-carboxylate. D-Proline + Oxygen <=> 1-Pyrroline-2-carboxylate + Hydrogen peroxide (R02894, EC 1.4.3.3). Catalysed by D-amino-acid oxidase: SCAB_13211.
LL-2,6-Diaminoheptanedioate <=> meso-2,6-Diaminoheptanedioate (R02735, EC 5.1.1.7). Catalysed by diaminopimelate epimerase: dapF (SCAB_24751).
meso-2,6-Diaminoheptanedioate => L-Lysine. meso-2,6-Diaminoheptanedioate <=> L-Lysine + CO2 (R00451, EC 4.1.1.20). Catalysed by diaminopimelate decarboxylase: SCAB_54691, SCAB_84521, SCAB_5291, SCAB_86111, lysA (SCAB_28971), SCAB_40561.
